Organism: Piromyces finnis. Proteins placed by automatic annotation (unreviewed entries).

Sub-pathway: L-histidine from 5-phospho-alpha-D-ribose 1-diphosphate
Step 1 of 9: ATP phosphoribosyltransferase (EC 2.4.2.17). Genes: BCR36DRAFT_319696 (A0A1Y1VJ12)
  1-(5-phospho-beta-D-ribosyl)-ATP + diphosphate = 5-phospho-alpha-D-ribose 1-diphosphate + ATP [RHEA:18473]
Step 3 of 9: phosphoribosyl-AMP cyclohydrolase (EC 3.5.4.19); phosphoribosyl-ATP diphosphatase (EC 3.6.1.31); histidinol dehydrogenase (EC 1.1.1.23). Genes: BCR36DRAFT_173510 (A0A1Y1VIF8)
  1-(5-phospho-beta-D-ribosyl)-5'-AMP + H2O = 1-(5-phospho-beta-D-ribosyl)-5-[(5-phospho-beta-D-ribosylamino)methylideneamino]imidazole-4-carboxamide [RHEA:20049]
  1-(5-phospho-beta-D-ribosyl)-ATP + H2O = 1-(5-phospho-beta-D-ribosyl)-5'-AMP + diphosphate + H(+) [RHEA:22828]
  L-histidinol + 2 NAD(+) + H2O = L-histidine + 2 NADH + 3 H(+) [RHEA:20641]
Step 4 of 9: 1-(5-phosphoribosyl)-5-[(5-phosphoribosylamino)methylideneamino]imidazole-4-carboxamide isomerase (EC 5.3.1.16). Genes: BCR36DRAFT_585760 (A0A1Y1V1P8)
  1-(5-phospho-beta-D-ribosyl)-5-[(5-phospho-beta-D-ribosylamino)methylideneamino]imidazole-4-carboxamide = 5-[(5-phospho-1-deoxy-D-ribulos-1-ylimino)methylamino]-1-(5-phospho-beta-D-ribosyl)imidazole-4-carboxamide [RHEA:15469]
Step 5 of 9: imidazole glycerol-phosphate synthase (EC 4.3.2.10); glutaminase (EC 3.5.1.2). Genes: BCR36DRAFT_355904 (A0A1Y1V4Q6)
  5-[(5-phospho-1-deoxy-D-ribulos-1-ylimino)methylamino]-1-(5-phospho-beta-D-ribosyl)imidazole-4-carboxamide + L-glutamine = D-erythro-1-(imidazol-4-yl)glycerol 3-phosphate + 5-amino-1-(5-phospho-beta-D-ribosyl)imidazole-4-carboxamide + L-glutamate + H(+) [RHEA:24793]
  L-glutamine + H2O = L-glutamate + NH4(+) [RHEA:15889]
Step 6 of 9: imidazoleglycerol-phosphate dehydratase (EC 4.2.1.19). Genes: BCR36DRAFT_579461 (A0A1Y1VM59)
  D-erythro-1-(imidazol-4-yl)glycerol 3-phosphate = 3-(imidazol-4-yl)-2-oxopropyl phosphate + H2O [RHEA:11040]
Step 8 of 9: histidinol-phosphatase (EC 3.1.3.15). Genes: BCR36DRAFT_315243 (A0A1Y1VNS2)
  L-histidinol phosphate + H2O = L-histidinol + phosphate [RHEA:14465]

Pathway: L-histidine biosynthesis (amino-acid biosynthesis) in Piromyces finnis.
